Organism: Mus musculus

## Function
Receptor for gastrin and cholecystokinin. The CCK-B receptors occur throughout the central nervous system where they modulate anxiety, analgesia, arousal, and neuroleptic activity. This receptor mediates its action by association with G proteins that activate a phosphatidylinositol-calcium second messenger system (By similarity).

Enzyme or complex: Gastrin/cholecystokinin type B receptor (Cckbr, UniProt P56481)